# transport > misc;transport > calcium;transport > unspecified cations

Organism: Chlamydomonas reinhardtii
Source: MapMan bin assignment (MapMan 3, JGI v5.5)

Genes assigned to this bin (1):
- CHLRE_14g625300v5 (uncharacterized protein)

Parent bin: transport > misc;transport > calcium;transport
